L-threonine biosynthesis in Trichoderma virens Gv29-8

Class: Amino-acid biosynthesis. Proteins placed by automatic annotation (unreviewed entries).

Sub-pathway: L-threonine from L-aspartate
Step 2 of 5: aspartate-semialdehyde dehydrogenase (EC 1.2.1.11). Genes: TRIVIDRAFT_80881 (G9MQ17)
  L-aspartate 4-semialdehyde + phosphate + NADP(+) = 4-phospho-L-aspartate + NADPH + H(+) [RHEA:24284]
Step 3 of 5: homoserine dehydrogenase (EC 1.1.1.3). Genes: TRIVIDRAFT_29790 (G9ML97)
  L-homoserine + NADP(+) = L-aspartate 4-semialdehyde + NADPH + H(+) [RHEA:15761]
Step 4 of 5: homoserine kinase (EC 2.7.1.39). Genes: TRIVIDRAFT_72694 (G9MJE1)
  L-homoserine + ATP = O-phospho-L-homoserine + ADP + H(+) [RHEA:13985]
